# Cell cycle organisation > mitosis and meiosis > chromatin condensation > condensin II complex > component CAP-G2

Organism: Solanum tuberosum
Source: MapMan bin assignment (PLAZA 5.0)

Genes assigned to this bin (1):
- LOC102595889 (uncharacterized LOC102595889)

Identifier: 13.3.1.3.2
Parent bin: Cell cycle organisation > mitosis and meiosis > chromatin condensation > condensin II complex
